Anaplerotic Reactions in Micromonospora peucetia DSM 43363
Subsystem of EMBL GEMs Micromonospora peucetia DSM 43363, a genome-scale metabolic model of Micromonospora peucetia DSM 43363. It holds 7 reactions and 9 genes.
The model file names no subsystems; reactions are grouped by the subsystem or pathway that their identifiers have in BiGG, VMH, KEGG or MetaCyc, so a group may be only a fragment of its pathway.

- Acetyl-CoA + Glyoxylate + H2O → CoA + H+ + L-Malate in the cytosol. Malate synthase (EC 2.3.3.9), encoded by WP_091633931.1.
- L-Malate + NAD+ → CO2 + NADH + Pyruvate in the cytosol. Malic enzyme (NAD) (EC 1.1.1.39), encoded by WP_091628282.1.
- L-Malate + NADP+ → CO2 + NADPH + Pyruvate in the cytosol. Malic enzyme (NADP) (EC 1.1.1.40), encoded by WP_091620468.1 or WP_091628282.1.
- H2O + Diphosphate → H+ + 2 Phosphate in the cytosol. Inorganic diphosphatase (EC 3.6.1.1), encoded by WP_091622633.1 or WP_091622663.1 or WP_091629253.1 or WP_091634882.1.
- H2O + Inorganic triphosphate → H+ + Phosphate + Diphosphate in the cytosol. Inorganic triphosphatase (EC 3.6.1.25), encoded by WP_091622633.1 or WP_091629253.1.
- CO2 + H2O + Phosphoenolpyruvate → H+ + Oxaloacetate + Phosphate in the cytosol. Phosphoenolpyruvate carboxylase (EC 4.1.1.31), encoded by WP_091622685.1.
- ATP + Oxaloacetate → ADP + CO2 + Phosphoenolpyruvate in the cytosol. Phosphoenolpyruvate carboxykinase (EC 4.1.1.49), encoded by WP_091622753.1.